Organism: Oryza sativa Japonica Group
Source: MapMan bin assignment (MapMan store resource 541)

Photosystem II (143):
LOC4343515 LOC4340498 LOC4340984 LOC4336028 LOC4338729 LOC_Os10g21322 p12194|psbz_orysj LOC4352215 LOC_Os10g21192 LOC4346649 LOC4350176 LOC4349221 LOC9270732 LOC_Os02g24642 LOC4342001 LOC4329952 LOC4330107 LOC4352606 LOC4333802 LOC4343189 LOC4343267 LOC4324599 LOC4347312 LOC_Os02g24632 LOC_Os02g24628
LOC_Os10g21214 LOC9267628 LOC4342370 p0c437|psbd_orysj LOC4351990 LOC4339518 LOC4350785 LOC_Os08g15322 LOC4345443 LOC4341796 LOC_Os10g21212 LOC4343604 LOC4328146 LOC9268431 p0c407|psbi_orysj LOC4341998 LOC4332867 LOC4330797 LOC4324933 LOC_Os06g39704 LOC4337500 LOC_Os03g30400 LOC4324705 LOC_Os04g16874 LOC4350948
LOC4332227 LOC4344539 LOC4342113 LOC_Os10g21298 LOC4344536 LOC4336484 LOC4341062 LOC4329888 LOC4328151 LOC_Os06g39728 p69674|psbt_orysj LOC_Os02g24634 LOC4328085 LOC4345635 LOC4345365 LOC9270622 LOC4339270 LOC9269218 LOC4340704 LOC4332745 LOC_Os10g21310 p60137|psbl_orysj LOC4337069 LOC4335984 LOC4350172
LOC4336230 LOC_Os04g16866 LOC4346272 LOC4329783 LOC_Os04g16876 LOC4345270 p12212|cema_orysj LOC4327018 p0c422|psbh_orysj LOC_Os10g41689 LOC4330625 LOC_Os02g16560 LOC107276801 p12189|psbj_orysj p0c434|psba_orysj LOC4329668 LOC_Os08g15296 p0c401|psbf_orysj LOC4349239 LOC9269237 LOC_Os08g35420 LOC_Os10g41696 p0c364|psbb_orysj LOC4333359 LOC4345346
LOC4331512 LOC_Os02g24598 LOC4343583 LOC4325851 LOC4324453 LOC_Os01g58038 LOC4342551 LOC4338307 LOC112936168 LOC4337651 LOC_Os04g16872 LOC4342395 LOC4346803 LOC4332805 LOC4340563 p0c367|psbc_orysj LOC4327654 LOC4342552 LOC4344969 SNAT1 LOC_Os10g21198 LOC4326021 LOC4344899 LOC_Os04g16770 p0c370|psbe_orysj
LOC4324414 LOC4326757 LOC4335625 LOC4346632 LOC4342513 LOC4327150 LOC4326537 LOC_Os04g16848 LOC4324479 p0c413|psbm_orysj LOC4328240 LOC_Os08g02570 p68853|psbn_orysj p0c410|psbk_orysj LOC9266341 LOC_Os06g39708 LOC4339115 LOC107276047

Cytochrome b6/f complex (33):
- LOC4324472 (protein COFACTOR ASSEMBLY OF COMPLEX C SUBUNIT B CCB3, chloroplastic)
- LOC4326517 (uncharacterized LOC4326517)
- LOC4327543 (uncharacterized LOC4327543)
- LOC4333109 (uncharacterized LOC4333109)
- LOC4334225 (uncharacterized LOC4334225)
- LOC4334234 (thioredoxin-like protein HCF164, chloroplastic)
- LOC4334251 (cytochrome c biogenesis protein CCS1, chloroplastic-like)
- LOC4337227 (protein COFACTOR ASSEMBLY OF COMPLEX C SUBUNIT B CCB4, chloroplastic)
- LOC4343570 (cytochrome b6-f complex iron-sulfur subunit, chloroplastic-like)
- LOC4349151 (protein COFACTOR ASSEMBLY OF COMPLEX C SUBUNIT B CCB2, chloroplastic)
- LOC4349738 (cytochrome c-type biogenesis ccda-like chloroplastic protein 1)
- LOC4350622 (protein COFACTOR ASSEMBLY OF COMPLEX C SUBUNIT B CCB1, chloroplastic)
- LOC9266150 (cytochrome c-type biogenesis ccda-like chloroplastic protein 2)
- LOC_Os01g57942
- LOC_Os01g57945
- LOC_Os01g65902
- LOC_Os02g24596
- LOC_Os04g16844
- LOC_Os04g16846
- LOC_Os06g39738
- LOC_Os06g46434
- LOC_Os08g15280
- LOC_Os08g15292
- LOC_Os10g21290
- LOC_Os10g21324
- LOC_Os10g21326
- p0c319|petd_orysj
- p0c377|ccsa_orysj
- p0c389|cyf_orysj
- p0c392|petg_orysj
- p12123|cyb6_orysj
- p12180|petl_orysj
- p61042|petn_orysj

Cytb6/f to PS-I electron carriers (2):
LOC4343634, LOC4339833

Photosystem I (49):
LOC4324700, LOC4327627, LOC4328623, LOC4330828, LOC4334300, LOC4335799, LOC4339380, LOC4340892, LOC4342404, LOC4342913, LOC4343070, LOC4343709, LOC4345346, LOC4345663, LOC4345779, LOC4346326, LOC4347166, LOC4347395, LOC4348816, LOC4351694, LOC4352085, LOC4352538, LOC_Os01g57962, LOC_Os01g57964, LOC_Os01g57966,
LOC_Os01g58049, LOC_Os02g24604, LOC_Os04g16736, LOC_Os04g16760, LOC_Os04g16762, LOC_Os05g01675, LOC_Os06g39744, LOC_Os06g46436, LOC_Os07g22498, LOC_Os10g21248, LOC_Os10g21250, LOC_Os10g21254, LOC_Os10g21406, LOC_Os10g32348, LOC_Os10g38216, LOC_Os10g38229, LOC_Os10g38234, p0c355|psaa_orysj, p0c358|psab_orysj, p0c361|psac_orysj, p0c515|ycf4_orysj, p12186|psai_orysj, p12192|psaj_orysj, p12203|ycf3_orysj

Linear electron flow (12):
- LFNR1 (ferredoxin--NADP reductase, leaf isozyme 1, chloroplastic-like)
- LOC4326442 (light-regulated protein, chloroplastic-like)
- LOC4328000 (ferredoxin--NADP reductase, leaf isozyme 2, chloroplastic-like)
- LOC4328925 (protein THYLAKOID RHODANESE-LIKE, chloroplastic-like)
- LOC4333624 (ferredoxin C 1, chloroplastic)
- LOC4333746 (ferredoxin C 2, chloroplastic)
- LOC4334701 (ferredoxin-3, chloroplastic)
- LOC4335779 (uncharacterized LOC4335779)
- LOC4338930 (ferredoxin-6, chloroplastic)
- LOC4344439 (ferredoxin-1, chloroplastic-like)
- LOC4347935 (protein TIC 62, chloroplastic-like)
- LOC9270637 (ferredoxin, root R-B1)

Cyclic electron flow (3):
- LOC4334845 (PGR5-like protein 1A, chloroplastic)
- LOC4346096 (PGR5-like protein 1A, chloroplastic)
- LOC4346358 (protein PROTON GRADIENT REGULATION 5, chloroplastic)

Chlororespiration (66):
- chrsy.fgenesh.mrna.28
- LOC107275295 (probable NAD(P)H dehydrogenase subunit CRR3, chloroplastic)
- LOC4324998 (NAD(P)H-quinone oxidoreductase subunit N, chloroplastic)
- LOC4325238 (NAD(P)H-quinone oxidoreductase subunit O, chloroplastic)
- LOC4325517 (protein CHLORORESPIRATORY REDUCTION 41, chloroplastic)
- LOC4326936 (photosynthetic NDH subunit of subcomplex B 5, chloroplastic)
- LOC4327993 (ruBisCO large subunit-binding protein subunit beta, chloroplastic)
- LOC4328440 (pentatricopeptide repeat-containing protein At2g35130)
- LOC4329766 (photosynthetic NDH subunit of lumenal location 2, chloroplastic)
- LOC4330704 (photosynthetic NDH subunit of subcomplex B 4, chloroplastic)
- LOC4330746 (photosynthetic NDH subunit of lumenal location 4, chloroplastic)
- LOC4331417 (dihydrodipicolinate reductase-like protein CRR1, chloroplastic)
- LOC4331681 (photosynthetic NDH subunit of subcomplex B 2, chloroplastic)
- LOC4334106 (protein NDH-DEPENDENT CYCLIC ELECTRON FLOW 5)
- LOC4336434 (psbQ-like protein 3, chloroplastic)
- LOC4336530 (NAD(P)H-quinone oxidoreductase subunit M, chloroplastic-like)
- LOC4337135 (uncharacterized LOC4337135)
- LOC4337339 (ubiquinol oxidase 4, chloroplastic/chromoplastic)
- LOC4337539 (photosynthetic NDH subunit of lumenal location 5, chloroplastic)
- LOC4339910 (ruBisCO large subunit-binding protein subunit beta, chloroplastic)
- LOC4342192 (photosynthetic NDH subunit of lumenal location 3, chloroplastic)
- LOC4342473 (protein CHLORORESPIRATORY REDUCTION 42, chloroplastic)
- LOC4342649 (NAD(P)H-quinone oxidoreductase subunit S, chloroplastic)
- LOC4343262 (photosynthetic NDH subunit of subcomplex B 3, chloroplastic)
- LOC4344752 (protein CHLORORESPIRATORY REDUCTION 6, chloroplastic)
- LOC4345153 (photosynthetic NDH subunit of subcomplex B 1, chloroplastic)
- LOC4351976 (ruBisCO large subunit-binding protein subunit alpha, chloroplastic)
- LOC4352264 (NAD(P)H-quinone oxidoreductase subunit U, chloroplastic)
- LOC9267250 (photosynthetic NDH subunit of lumenal location 1, chloroplastic)
- LOC9268167 (ruBisCO large subunit-binding protein subunit alpha)
- LOC9269617 (NAD(P)H-quinone oxidoreductase subunit L, chloroplastic)
- LOC9270136 (ruBisCO large subunit-binding protein subunit alpha)
- LOC_Os01g58022
- LOC_Os01g58024
- LOC_Os02g24574
- LOC_Os03g02570
- LOC_Os04g16732
- LOC_Os04g16742
- LOC_Os04g16854
- LOC_Os06g46435
- LOC_Os06g46438
- LOC_Os07g22496
- LOC_Os07g22504
- LOC_Os07g25004
- LOC_Os08g15248
- LOC_Os10g21258
- LOC_Os10g21394
- LOC_Os10g21396
- LOC_Os10g21398
- LOC_Os10g21402
- LOC_Os10g21404
- LOC_Os10g21418
- LOC_Os10g38206
- LOC_Os10g38212
- p0c322|nu3c_orysj
- p0c325|nu4c_orysj
- p0c328|nu5c_orysj
- p0c331|nu6c_orysj
- p0c334|nu4lc_orysj
- p0c337|ndhh_orysj
- p0c340|ndhj_orysj
- p0c343|ndhk_orysj
- p0c386|ndhi_orysj
- p0cd22|nu2c1_orysj
- p0cd23|nu2c2_orysj
- p12124|nu1c_orysj

ATP synthase complex (29):
LOC_Os03g55874 LOC_Os10g21238 LOC_Os10g21240 LOC4347667 LOC_Os06g39756 p0c2y7|atpi_orysj p0c301|atph_orysj LOC_Os10g21230 LOC_Os10g21236 LOC4325906 LOC9270776 LOC_Os10g38272 LOC_Os12g19430 LOC_Os01g58000 LOC_Os10g21266 LOC4343366 p0c2z6|atpa_orysj LOC_Os06g02980 LOC_Os04g16740 p12085|atpb_orysj LOC_Os04g16748 LOC_Os10g21264 p0c2z0|atpf_orysj LOC_Os06g39740 LOC_Os10g38274
LOC4332431 LOC_Os10g38276 p0c2z3|atpe_orysj LOC_Os03g55164

MapMan bin: Photosynthesis > photophosphorylation
Identifier: 1.1
Parent bin: Photosynthesis
Child terms with annotated genes: Photosynthesis > photophosphorylation > photosystem II (143); Photosynthesis > photophosphorylation > cytochrome b6/f complex (33); Photosynthesis > photophosphorylation > Cytb6/f to PS-I electron carriers (2); Photosynthesis > photophosphorylation > photosystem I (49); Photosynthesis > photophosphorylation > linear electron flow (12); Photosynthesis > photophosphorylation > cyclic electron flow (3); Photosynthesis > photophosphorylation > chlororespiration (66); Photosynthesis > photophosphorylation > ATP synthase complex (29)
